MapMan bin: 15 > 1 > 1 > 3 > 4
Species: Solanum tuberosum
Database: MapMan bin assignment (Mercator4 v7, UniTato)
Identifier: 15.1.1.3.4
Parent bin: RNA processing > spliceosome-mediated pre-mRNA splicing > U2-type major spliceosome > U4-U6 di-snRNP complex

Genes assigned to this bin (2):
- Soltu.DM.09G001490
- Soltu.DM.09G029150
